Organism: Sorghum bicolor
Source: MapMan bin assignment (PLAZA 5.0)

Secondary modifications (1):
- LOC8061436 (benzoate--CoA ligase, peroxisomal)

Methylthioalkylmalate isomerase heterodimer (2):
LOC8073966, LOC8055065

Methylthioalkylmalate dehydrogenase (1):
- LOC8055458 (3-isopropylmalate dehydrogenase 2, chloroplastic)

Benzenic and indolic core structure (2):
LOC8061413, LOC8061994

Gamma-glutamyl peptidase (4):
LOC8055997, LOC8067265, LOC8077619, LOC8079398

MapMan bin: Clade-specific metabolism > Brassicaceae > glucosinolate biosynthesis
Identifier: 30.1.1
Parent bin: Clade-specific metabolism > Brassicaceae
Child terms with annotated genes: Clade-specific metabolism > Brassicaceae > glucosinolate biosynthesis > secondary modifications (1); Clade-specific metabolism > Brassicaceae > glucosinolate biosynthesis > methylthioalkylmalate isomerase heterodimer (2); Clade-specific metabolism > Brassicaceae > glucosinolate biosynthesis > methylthioalkylmalate dehydrogenase (IPMDH) (1); Clade-specific metabolism > Brassicaceae > glucosinolate biosynthesis > benzenic and indolic core structure (2); Clade-specific metabolism > Brassicaceae > glucosinolate biosynthesis > gamma-glutamyl peptidase (4)
